One subsystem of EMBL GEMs Colwellia marinimaniae MTCD1, a genome-scale metabolic model of Colwellia marinimaniae MTCD1: 6 reactions and 7 genes.
The model file names no subsystems; reactions are grouped by the subsystem or pathway that their identifiers have in BiGG, VMH, KEGG or MetaCyc, so a group may be only a fragment of its pathway.

reaction | equation | compartment | EC | gene rule | PMID
Lysine oxygenase | L-Lysine + O2 => CO2 + H+ + H2O + 5-Aminopentanamide | cytosol | 1.13.12.2 | - | -
APENTAMAH | H2O + 5-Aminopentanamide => 5-Aminopentanoate + Ammonia | cytosol | 3.5.1.30 | WP_057180109.1 | -
5-aminopentanoate:2-oxoglutarate aminotransferase | 2-Oxoglutarate + 5-Aminopentanoate <=> L-Glutamate + 5-Oxopentanoate | cytosol | 2.6.1.48 | WP_057180940.1 | -
Glutarate-semialdehyde:NAD+ oxidoreductase | H2O + NAD+ + 5-Oxopentanoate => 2 H+ + NADH + Glutarate | cytosol | 1.2.1.20 | WP_057180939.1 or WP_057181588.1 or WP_057182578.1 | -
Glutaryl-CoA synthetase | ATP + CoA + Glutarate => ADP + Phosphate + Glutaryl-CoA | cytosol | 6.2.1.6 | WP_057181171.1 | -
Glutaryl-CoA dehydrogenase (citosol) | FAD + H+ + Glutaryl-CoA => Crotonoyl-CoA + CO2 + FADH2 | cytosol | 1.3.99.7 | WP_057179643.1 | -

Genes: WP_057180109.1, WP_057180940.1, WP_057181171.1, WP_057179643.1, WP_057180939.1, WP_057181588.1, WP_057182578.1

Subsystem: Lysine metabolism